Organism: Sulfuricella denitrificans skB26, genome GCF_000297055.2 (Betaproteobacteria); 8 of 12 orthologous groups of one pathway present.

- RlmE, 23S rRNA U2552 (ribose-2'-O)-methylase RlmE/FtsJ (COG0293; EC 2.1.1.166): SCD_RS04590 (WP_009206288.1, 208 aa)
  uridine(2552) in 23S rRNA + S-adenosyl-L-methionine = 2'-O-methyluridine(2552) in 23S rRNA + S-adenosyl-L-homocysteine + H(+)
- RlmH, 23S rRNA pseudoU1915 N3-methylase RlmH (COG1576; EC 2.1.1.177): SCD_RS00305 (WP_041673259.1, 156 aa)
  pseudouridine(1915) in 23S rRNA + S-adenosyl-L-methionine = N(3)-methylpseudouridine(1915) in 23S rRNA + S-adenosyl-L-homocysteine + H(+)
- RlmJ, 23S rRNA A2030 N6-methylase RlmJ (COG2961; EC 2.1.1.266): SCD_RS06845 (WP_009205839.1, 281 aa)
  adenosine(2030) in 23S rRNA + S-adenosyl-L-methionine = N(6)-methyladenosine(2030) in 23S rRNA + S-adenosyl-L-homocysteine + H(+)
- RlmK, 23S rRNA G2069 N7-methylase RlmK or C1962 C5-methylase RlmI (COG1092; EC 2.1.1.264): SCD_RS07465 (WP_023506882.1, 314 aa), SCD_RS10235 (WP_198408644.1, 394 aa)
  guanosine(2069) in 23S rRNA + S-adenosyl-L-methionine = N(2)-methylguanosine(2069) in 23S rRNA + S-adenosyl-L-homocysteine + H(+)
- RlmL, 23S rRNA G2445 N2-methylase RlmL (COG0116; EC 2.1.1.173): SCD_RS00765 (WP_009207050.1, 396 aa)
  guanosine(2445) in 23S rRNA + S-adenosyl-L-methionine = N(2)-methylguanosine(2445) in 23S rRNA + S-adenosyl-L-homocysteine + H(+)
- RlmN, 23S rRNA A2503 and tRNA A37 adenine C2-methylase RlmN (COG0820; EC 2.1.1.192): SCD_RS05850 (WP_041673347.1, 346 aa), SCD_RS08970 (WP_009204814.1, 359 aa)
  (1) adenosine(2503) in 23S rRNA + 2 reduced [2Fe-2S]-[ferredoxin] + 2 S-adenosyl-L-methionine = 2-methyladenosine(2503) in 23S rRNA + 5'-deoxyadenosine + L-methionine + 2 oxidized [2Fe-2S]-[ferredoxin] + S-adenosyl-L-homocysteine. (2) adenosine(37) in tRNA + 2 reduced [2Fe-2S]-[ferredoxin] + 2 S-adenosyl-L-methionine = 2-methyladenosine(37) in tRNA + 5'-deoxyadenosine + L-methionine + 2 oxidized [2Fe-2S]-[ferredoxin] + S-adenosyl-L-homocysteine
- RlhA, 23S rRNA C2501 and tRNA U34 5'-hydroxylation protein RlhA/YrrN/YrrO (COG0826): SCD_RS02140 (WP_009206775.1, 306 aa), SCD_RS02145 (WP_009206774.1, 337 aa), SCD_RS09280 (WP_023506928.1, 447 aa)
- RluA, 23S rRNA- or tRNA-specific pseudouridine synthase RluA (COG0564; EC 5.4.99.28;EC 5.4.99.29): SCD_RS07655 (WP_009205675.1, 317 aa), SCD_RS09125 (WP_232504455.1, 298 aa)
  uridine(32) in tRNA = pseudouridine(32) in tRNA; uridine(746) in 23S rRNA = pseudouridine(746) in 23S rRNA
Not found in this genome: RlmF (COG3129), RlmM (COG2933), MrnC (COG1939), YhaM (COG3481)

Pathway or system: 23S rRNA modification.
